Gut microbiome atlas model msp_0857: Pentose and glucuronate interconversions
Organism: unclassified Muribaculaceae (metagenomic species pangenome msp_0857)
6 reactions.
The model file names no subsystems; reactions are grouped by the subsystem or pathway that their identifiers have in BiGG, VMH, KEGG or MetaCyc, so a group may be only a fragment of its pathway.

1. UDPglucose:NAD+ oxidoreductase (rxn00211), EC 1.1.1.22
   H2O + 2 NAD + UDP-glucose -> 2 NADH + 3 H+ + UDPglucuronate  (cytosol)

2. D-xylose:NADP+ 1-oxidoreductase (rxn01042), EC 1.1.1.179
   NADP + Xylose <-> NADPH + H+ + D-Xylonolactone  (cytosol)

3. ATP:D-xylulose 5-phosphotransferase (rxn01199), EC 2.7.1.17
   ATP + D-Lyxulose -> ADP + D-Xylulose5-phosphate  (cytosol)

4. Xylitol:NAD+ 2-oxidoreductase (D-xylulose-forming) (rxn01385), EC 1.1.1.9
   NADH + H+ + D-Lyxulose -> NAD + Xylitol  (cytosol)

5. ATP:L-rhamnulose 1-phosphotransferase (rxn01390), EC 2.7.1.5
   ATP + L-Lyxulose <-> ADP + L-Xylulose 1-phosphate  (cytosol)

6. beta-D-Glucuronoside glucuronosohydrolase (rxn06005), EC 3.2.1.31
   H2O + Glucuronide -> Alcohol + Glucuronate  (cytosol)